Pathway: Citrate cycle (TCA cycle) - Sporosarcina thermotolerans
KEGG pathway stho00020
Organism: Sporosarcina thermotolerans (Prokaryotes > Bacteria > Bacilli > Sporosarcina)
The steps and any description are KEGG's general ones. This genome's genes are matched to them by orthology.
Only part of this genome's gene assignments is listed here.
Class: Metabolism > Carbohydrate metabolism

The citrate cycle (TCA cycle, Krebs cycle) is an important aerobic pathway for the final steps of the oxidation of carbohydrates and fatty acids. The cycle starts with acetyl-CoA, the activated form of acetate, derived from glycolysis and pyruvate oxidation for carbohydrates and from beta oxidation of fatty acids. The two-carbon acetyl group in acetyl-CoA is transferred to the four-carbon compound of oxaloacetate to form the six-carbon compound of citrate. In a series of reactions two carbons in citrate are oxidized to CO2 and the reaction pathway supplies NADH for use in the oxidative phosphorylation and other metabolic processes. The pathway also supplies important precursor metabolites including 2-oxoglutarate. At the end of the cycle the remaining four-carbon part is transformed back to oxaloacetate. According to the genome sequence data, many organisms seem to lack genes for the full cycle, but contain genes for specific segments.

Citrate cycle (TCA cycle, Krebs cycle) (module M00009, partly present):
Step 1: Acetyl-CoA + Oxaloacetate <=> Citrate. Citrate + CoA <=> Acetyl-CoA + H2O + Oxaloacetate (R00351, EC 2.3.3.1, 2.3.3.5). Catalysed by citrate synthase: QNH10_18105; 2-methylcitrate synthase: citZ (QNH10_16600).
Step 2: Citrate <=> Isocitrate. Reaction R01325 then R01900 or R01324.
Step 3: Isocitrate => 2-Oxoglutarate. Isocitrate + NADP+ <=> Oxalosuccinate + NADPH + H+ (R01899, EC 1.1.1.42). Catalysed by isocitrate dehydrogenase: icd (QNH10_16595). Then: Oxalosuccinate <=> 2-Oxoglutarate + CO2 (R00268, EC 1.1.1.42). Catalysed by isocitrate dehydrogenase: icd. Alternatively: Isocitrate + NADP+ <=> 2-Oxoglutarate + CO2 + NADPH + H+ (R00267, EC 1.1.1.42). Catalysed by isocitrate dehydrogenase: icd.
Step 4: 2-Oxoglutarate + Enzyme N6-(lipoyl)lysine => [Dihydrolipoyllysine-residue succinyltransferase] S-succinyldihydrolipoyllysine. Reaction R00621 then R03316 or R01700.
Step 5: [Dihydrolipoyllysine-residue succinyltransferase] S-succinyldihydrolipoyllysine <=> Succinyl-CoA + Enzyme N6-(dihydrolipoyl)lysine. Succinyl-CoA + Enzyme N6-(dihydrolipoyl)lysine <=> CoA + [Dihydrolipoyllysine-residue succinyltransferase] S-succinyldihydrolipoyllysine (R02570, EC 2.3.1.61). Catalysed by 2-oxoglutarate dehydrogenase E2 component (dihydrolipoamide succinyltransferase): odhB (QNH10_13480).
Step 6: Enzyme N6-(dihydrolipoyl)lysine <=> Enzyme N6-(lipoyl)lysine. Enzyme N6-(dihydrolipoyl)lysine + NAD+ <=> Enzyme N6-(lipoyl)lysine + NADH + H+ (R07618, EC 1.8.1.4). Catalysed by dihydrolipoyl dehydrogenase: QNH10_13675, lpdA (QNH10_14880).
Step 7: Succinyl-CoA <=> Succinate. ATP + Succinate + CoA <=> ADP + Orthophosphate + Succinyl-CoA (R00405, EC 6.2.1.5). Catalysed by succinyl-CoA synthetase alpha subunit: sucD (QNH10_11740). Alternatively: Succinyl-CoA + Acetate <=> Acetyl-CoA + Succinate (R10343, EC 2.8.3.18). Catalysed by succinyl-CoA:acetate CoA-transferase: QNH10_03410.
Step 8: Succinate <=> Fumarate. Quinone + Succinate <=> Hydroquinone + Fumarate (R02164, EC 1.3.5.1). Catalysed by succinate dehydrogenase iron-sulfur subunit: sdhB (QNH10_16025); succinate dehydrogenase cytochrome b subunit: QNH10_16035.
Step 9: Fumarate <=> (S)-Malate. (S)-Malate <=> Fumarate + H2O (R01082, EC 4.2.1.2). Catalysed by fumarate hydratase, class I: QNH10_07285; fumarate hydratase, class II: fumC (QNH10_05060).
Step 10: (S)-Malate => Oxaloacetate. Reaction R00342 or R00361.

Further reactions:
  Pyruvate + Thiamin diphosphate => 2-(alpha-Hydroxyethyl)thiamine diphosphate. Pyruvate + Thiamin diphosphate <=> 2-(alpha-Hydroxyethyl)thiamine diphosphate + CO2 (R00014, EC 1.2.4.1). Catalysed by pyruvate dehydrogenase E1 component subunit alpha: pdhA (QNH10_11055).
  2-(alpha-Hydroxyethyl)thiamine diphosphate + Enzyme N6-(lipoyl)lysine <=> [Dihydrolipoyllysine-residue acetyltransferase] S-acetyldihydrolipoyllysine + Thiamin diphosphate (R03270, EC 1.2.4.1). Catalysed by pyruvate dehydrogenase E1 component subunit alpha: pdhA.
  Oxaloacetate => Phosphoenolpyruvate. ATP + Oxaloacetate <=> ADP + Phosphoenolpyruvate + CO2 (R00341, EC 4.1.1.49). Catalysed by phosphoenolpyruvate carboxykinase (ATP): pckA (QNH10_10175).
